Pathway: Methane metabolism - Methylobacterium mesophilicum
KEGG pathway mmes00680
Organism: Methylobacterium mesophilicum (Prokaryotes > Bacteria > Alphaproteobacteria > Methylobacterium)
Projected from a reference pathway through KEGG orthologs, so not all of it need apply to this organism.
Class: Metabolism > Energy metabolism

Methane is metabolized principally by methanotrophs and methanogens in the global carbon cycle. Methanotrophs consume methane as the only source of carbon, while methanogens produce methane as a metabolic byproduct. Methylotrophs, which are microorganisms that can obtain energy for growth by oxidizing one-carbon compounds, such as methanol and methane, are situated between methanotrophs and methanogens. Methanogens can obtain energy for growth by converting a limited number of substrates to methane under anaerobic conditions. Three types of methanogenic pathways are known: CO2 to methane, methanol to methane, and acetate to methane. Methanogens use 2-mercaptoethanesulfonate (CoM; coenzyme M) as the terminal methyl carrier in methanogenesis and have four enzymes for CoM biosynthesis. Coenzyme B-Coenzyme M heterodisulfide reductase (Hdr), requiring for the final reaction steps of methanogenic pathway, is divided into two types: cytoplasmic HdrABC in most methanogens and membrane-bound HdrED in Methanosarcina species. In methanotrophs and methyltrophs methane is oxidized to form formaldehyde, which is at the diverging point for further oxidation to CO2 for energy source and assimilation for biosynthesis. There are three pathways that convert formaldehyde to C2 or C3 compounds: serine pathway, ribulose monophosphate pathway, and xylulose monophosphate pathway. The first two pathways are found in prokaryotes and the third is found in yeast. As a special case of methylotrophs, various amines can be used as carbon sources in trimethylamine metabolism.

Serine biosynthesis, glycerate-3P => serine (module M00020, complete in this genome):
1) 3-Phospho-D-glycerate => 3-Phosphonooxypyruvate. 3-Phospho-D-glycerate + NAD+ <=> 3-Phosphonooxypyruvate + NADH + H+ (R01513, EC 1.1.1.95). Catalysed by D-3-phosphoglycerate dehydrogenase / 2-oxoglutarate reductase: serA (MMSR116_00420), MMSR116_04690, serA (MMSR116_05760), MMSR116_12330, MMSR116_18435, MMSR116_31135.
2) 3-Phosphonooxypyruvate => O-Phospho-L-serine. O-Phospho-L-serine + 2-Oxoglutarate <=> 3-Phosphonooxypyruvate + L-Glutamate (R04173, EC 2.6.1.52). Catalysed by phosphoserine aminotransferase: MMSR116_04015.
3) O-Phospho-L-serine => L-Serine. O-Phospho-L-serine + H2O <=> L-Serine + Orthophosphate (R00582, EC 3.1.3.3). Catalysed by phosphoserine phosphatase: serB (MMSR116_09670).

Formaldehyde assimilation, serine pathway (module M00346, partly present):
1) Glycine => L-Serine. 5,10-Methylenetetrahydrofolate + Glycine + H2O <=> Tetrahydrofolate + L-Serine (R00945, EC 2.1.2.1). Catalysed by glycine hydroxymethyltransferase: MMSR116_24575.
2) L-Serine => Hydroxypyruvate. L-Serine + Glyoxylate <=> Hydroxypyruvate + Glycine (R00588, EC 2.6.1.45). Catalysed by alanine-glyoxylate transaminase / serine-glyoxylate transaminase / serine-pyruvate transaminase: MMSR116_21280, MMSR116_17145.
3) Hydroxypyruvate => D-Glycerate. D-Glycerate + NAD+ <=> Hydroxypyruvate + NADH + H+ (R01388, EC 1.1.1.29). Catalysed by glycerate dehydrogenase: MMSR116_21285.
4) D-Glycerate => 2-Phospho-D-glycerate. D-Glycerate + ATP <=> 2-Phospho-D-glycerate + ADP (R08572, EC 2.7.1.165). Catalysed by glycerate 2-kinase: MMSR116_07305.
5) 2-Phospho-D-glycerate <=> Phosphoenolpyruvate. 2-Phospho-D-glycerate <=> Phosphoenolpyruvate + H2O (R00658, EC 4.2.1.11). Catalysed by enolase 1/2/3: MMSR116_26155, MMSR116_14830.
6) Phosphoenolpyruvate => Oxaloacetate. Orthophosphate + Oxaloacetate <=> H2O + Phosphoenolpyruvate + CO2 (R00345, EC 4.1.1.31). Catalysed by phosphoenolpyruvate carboxylase: MMSR116_28840, MMSR116_21310.
7) Oxaloacetate => (S)-Malate. (S)-Malate + NAD+ <=> Oxaloacetate + NADH + H+ (R00342, EC 1.1.1.37). Catalysed by malate dehydrogenase: mdh (MMSR116_20635).
8) (S)-Malate => L-Malyl-CoA. ATP + (S)-Malate + CoA <=> ADP + Orthophosphate + L-Malyl-CoA (R01256, EC 6.2.1.9). Catalysed by malate-CoA ligase subunit beta: MMSR116_21300.
9) L-Malyl-CoA => Glyoxylate. L-Malyl-CoA <=> Acetyl-CoA + Glyoxylate (R00473, EC 4.1.3.24). Catalysed by malyl-CoA/(S)-citramalyl-CoA lyase: MMSR116_21315, MMSR116_01155.
10) Glyoxylate => Glycine. Reaction R00588 (MMSR116_21280, MMSR116_17145), as in step 2 of module M00346.

Methanofuran biosynthesis (module M00935, partly present):
1) D-Glyceraldehyde 3-phosphate => (5-Formylfuran-3-yl)methyl phosphate. (5-Formylfuran-3-yl)methyl phosphate + Orthophosphate + 2 H2O <=> 2 D-Glyceraldehyde 3-phosphate (R10935, EC 4.2.3.153). Catalysed by (5-formylfuran-3-yl)methyl phosphate synthase: MMSR116_14055.
2) (5-Formylfuran-3-yl)methyl phosphate => [5-(Aminomethyl)furan-3-yl]methyl phosphate. Reaction R11038. No gene is listed for this step.
3) [5-(Aminomethyl)furan-3-yl]methyl phosphate => [5-(Aminomethyl)furan-3-yl]methyl diphosphate. [5-(Aminomethyl)furan-3-yl]methyl phosphate + ATP <=> [5-(Aminomethyl)furan-3-yl]methyl diphosphate + ADP (R11039, EC 2.7.4.31). Catalysed by 5-(aminomethyl)-3-furanmethanol phosphate kinase: MMSR116_14050.
4) New starting compound: L-Tyrosine => Tyramine. Reaction R00736. No gene is listed for this step.
5) Tyramine => gamma-Glutamyltyramine. Reaction R10902. No gene is listed for this step.
6) [5-(Aminomethyl)furan-3-yl]methyl diphosphate + gamma-Glutamyltyramine => (4-{4-[2-(gamma-L-Glutamylamino)ethyl]phenoxymethyl}furan-2-yl)methanamine. [5-(Aminomethyl)furan-3-yl]methyl diphosphate + gamma-Glutamyltyramine <=> (4-{4-[2-(gamma-L-Glutamylamino)ethyl]phenoxymethyl}furan-2-yl)methanamine + Diphosphate (R11040, EC 2.5.1.131). Catalysed by (4-(4-[2-(gamma-L-glutamylamino)ethyl]phenoxymethyl)furan-2-yl)methanamine synthase: MMSR116_26060.

Formaldehyde assimilation, xylulose monophosphate pathway (module M00344, partly present):
1) Formaldehyde => Glycerone. Reaction R01440. No gene is listed for this step.
2) Glycerone => Glycerone phosphate. Reaction R01011. No gene is listed for this step.
3) Glycerone phosphate <=> D-Fructose 1,6-bisphosphate. D-Fructose 1,6-bisphosphate <=> Glycerone phosphate + D-Glyceraldehyde 3-phosphate (R01068, EC 4.1.2.13). Catalysed by fructose-bisphosphate aldolase, class II: MMSR116_07160; fructose-bisphosphate aldolase, class I: MMSR116_25345.
4) D-Fructose 1,6-bisphosphate => D-Fructose 6-phosphate. D-Fructose 1,6-bisphosphate + H2O <=> D-Fructose 6-phosphate + Orthophosphate (R00762, EC 3.1.3.11). Catalysed by fructose-1,6-bisphosphatase I: MMSR116_30470; fructose-1,6-bisphosphatase II / sedoheptulose-1,7-bisphosphatase: glpX (MMSR116_00185).

Further reactions:
CO2 => Formylmethanofuran. Formylmethanofuran + 2 Oxidized ferredoxin + H2O <=> Methanofuran + 2 Reduced ferredoxin + CO2 + 2 H+ (R03015, EC 1.2.7.12). Catalysed by formylmethanofuran dehydrogenase subunit A: MMSR116_16665; formylmethanofuran dehydrogenase subunit C: MMSR116_16655.
Formylmethanofuran => 5-Formyl-5,6,7,8-tetrahydromethanopterin. Formylmethanofuran + 5,6,7,8-Tetrahydromethanopterin <=> Methanofuran + 5-Formyl-5,6,7,8-tetrahydromethanopterin (R03390, EC 2.3.1.101). Catalysed by formylmethanofuran--tetrahydromethanopterin N-formyltransferase: fhcD (MMSR116_16660).
5-Formyl-5,6,7,8-tetrahydromethanopterin <=> 5,10-Methenyltetrahydromethanopterin. 5,10-Methenyltetrahydromethanopterin + H2O <=> 5-Formyl-5,6,7,8-tetrahydromethanopterin + H+ (R03464, EC 3.5.4.27). Catalysed by methenyltetrahydromethanopterin cyclohydrolase: MMSR116_16690.
Acetate <=> Acetyl phosphate. ATP + Acetate <=> ADP + Acetyl phosphate (R00315, EC 2.7.2.1). Catalysed by acetate kinase: MMSR116_14855.
Acetyl phosphate <=> Acetyl-CoA. Acetyl-CoA + Orthophosphate <=> CoA + Acetyl phosphate (R00230, EC 2.3.1.8). Catalysed by phosphate acetyltransferase: MMSR116_14850.
Acetate <=> Acetyl-CoA. ATP + Acetate + CoA <=> AMP + Diphosphate + Acetyl-CoA (R00235, EC 6.2.1.1). Catalysed by acetyl-CoA synthetase: acs (MMSR116_02810), MMSR116_25915.
(2R)-3-Sulfolactate => 3-Sulfopyruvate. (2R)-3-Sulfolactate + NAD+ <=> 3-Sulfopyruvate + NADH + H+ (R07136, EC 1.1.1.37). Catalysed by malate dehydrogenase: mdh.
Methanol => Formaldehyde. Methanol + 2 Ferricytochrome cL <=> Formaldehyde + 2 Ferrocytochrome cL + 2 H+ (R01146, EC 1.1.2.10, 1.1.2.7). Catalysed by methanol dehydrogenase (cytochrome c) subunit 1: MMSR116_00880; methanol dehydrogenase (cytochrome c) subunit 2: MMSR116_00895; lanthanide-dependent methanol dehydrogenase: MMSR116_16580, MMSR116_22465.
L-Serine => 5,10-Methylenetetrahydromethanopterin. L-Serine + 5,6,7,8-Tetrahydromethanopterin <=> 5,10-Methylenetetrahydromethanopterin + Glycine + H2O (R09099, EC 2.1.2.1). Catalysed by glycine hydroxymethyltransferase: MMSR116_24575.
5,10-Methylenetetrahydromethanopterin => 5,10-Methenyltetrahydromethanopterin. 5,10-Methylenetetrahydromethanopterin + NADP+ <=> 5,10-Methenyltetrahydromethanopterin + NADPH (R08059, EC 1.5.1.-). Catalysed by methylenetetrahydrofolate/methylenetetrahydromethanopterin dehydrogenase (NADP+): MMSR116_21290; methylene-tetrahydromethanopterin dehydrogenase: MMSR116_16680.
2-Phospho-D-glycerate <=> 3-Phospho-D-glycerate (R01518, EC 5.4.2.11, 5.4.2.12). Catalysed by 2,3-bisphosphoglycerate-dependent phosphoglycerate mutase: MMSR116_07360, MMSR116_14305; 2,3-bisphosphoglycerate-independent phosphoglycerate mutase: MMSR116_09805.
Formate => CO2. Formate + NAD+ <=> H+ + CO2 + NADH (R00519, EC 1.17.1.9). Catalysed by formate dehydrogenase major subunit: MMSR116_02475, MMSR116_29690, MMSR116_30265, fdnG (MMSR116_22685); formate dehydrogenase iron-sulfur subunit: MMSR116_02485, MMSR116_30260, fdxH (MMSR116_22690); formate dehydrogenase subunit delta: MMSR116_30270; formate dehydrogenase subunit gamma: MMSR116_30255, MMSR116_22695; formate dehydrogenase beta subunit: MMSR116_29695.
Formylmethanofuran => Formate. Formylmethanofuran + H2O <=> Formate + Methanofuran (R08060, EC 1.2.7.12). Catalysed by formylmethanofuran dehydrogenase subunit A: MMSR116_16665; formylmethanofuran dehydrogenase subunit C: MMSR116_16655.
5,6,7,8-Tetrahydromethanopterin + Formaldehyde => 5,10-Methylenetetrahydromethanopterin. 5,6,7,8-Tetrahydromethanopterin + Formaldehyde <=> 5,10-Methylenetetrahydromethanopterin + H2O (R08058, EC 4.2.1.147). Catalysed by 5,6,7,8-tetrahydromethanopterin hydro-lyase: fae (MMSR116_16705), fae (MMSR116_24175), MMSR116_21455.
Methylamine => N-Methyl-L-glutamate. Methylamine + L-Glutamate <=> Ammonia + N-Methyl-L-glutamate (R01586, EC 2.1.1.21). Catalysed by methylamine---glutamate N-methyltransferase subunit A: MMSR116_29775; methylamine---glutamate N-methyltransferase subunit B: MMSR116_29780; methylamine---glutamate N-methyltransferase subunit C: MMSR116_29785.

Other genes on the map:
moxJ (MMSR116_00885): methanol oxidation system protein MoxJ [K16254]
moxG (MMSR116_00890): cytochrome c(L), periplasmic [K16255]
MMSR116_00910: nonribosomal peptide synthetase MxaA [K16256]
MMSR116_00915: VWA domain-containing protein [K16257]
MMSR116_00920: MxaK protein [K16258]
MMSR116_00925: VWA domain-containing protein [K16259]

Compounds on the reference map, across all species:
CO2; Pyruvate; Acetyl-CoA; Acetate; Oxaloacetate; Glycine; Glyoxylate; Formate; L-Serine; Formaldehyde; Phosphoenolpyruvate; L-Tyrosine; D-Fructose 6-phosphate; Tetrahydrofolate; Glycerone phosphate; D-Glyceraldehyde 3-phosphate; Methanol; 5,10-Methylenetetrahydrofolate; (S)-Malate; Hydroxypyruvate; Glycerone; 3-Phospho-D-glycerate; D-Ribulose 5-phosphate; Methylamine; Acetyl phosphate; D-Xylulose 5-phosphate; CO; D-Glycerate; 2-Oxoadipate; D-Fructose 1,6-bisphosphate; Tyramine; Dimethylamine; Trimethylamine; Sulfoacetaldehyde; 2-Phospho-D-glycerate; Methanofuran; Coenzyme F420; Formylmethanofuran; O-Phospho-L-serine; S-Formylglutathione; N-Methyl-L-glutamate; Reduced coenzyme F420; Trimethylamine N-oxide; 5,6,7,8-Tetrahydromethanopterin; 5-Formyl-5,6,7,8-tetrahydromethanopterin; Methane; 3-Phosphonooxypyruvate; Coenzyme M; 2-(Methylthio)ethanesulfonate; 5,10-Methenyltetrahydromethanopterin; L-Malyl-CoA; 5,10-Methylenetetrahydromethanopterin; 5-Methyl-5,6,7,8-tetrahydromethanopterin; Coenzyme B; 5-Amino-6-(1-D-ribitylamino)uracil; Coenzyme M 7-mercaptoheptanoylthreonine-phosphate heterodisulfide; 3-Sulfopyruvate; D-arabino-Hex-3-ulose 6-phosphate; (2R)-O-Phospho-3-sulfolactate; (2R)-3-Sulfolactate; S-(Hydroxymethyl)glutathione; (R)-(Homo)2-citrate; 2-Oxopimelate; 2-Oxosuberate; 7-Oxoheptanoic acid; 7-Mercaptoheptanoic acid; 7-Mercaptoheptanoylthreonine; (-)-threo-Iso(homo)2-citrate; (R)-(Homo)3-citrate; (-)-threo-Iso(homo)3-citrate; 5-Methyl-H4SPT; Tetrahydrosarcinapterin; Coenzyme F420-3; Coenzyme F420-1; Coenzyme F420-0; 7,8-Didemethyl-8-hydroxy-5-deazariboflavin; (2S)-Lactyl-2-diphospho-5'-guanosine; (2S)-2-Phospholactate; cis-(Homo)2-aconitate; cis-(Homo)3-aconitate; gamma-Glutamyltyramine; (5-Formylfuran-3-yl)methyl phosphate; [5-(Aminomethyl)furan-3-yl]methyl phosphate; [5-(Aminomethyl)furan-3-yl]methyl diphosphate; (4-{4-[2-(gamma-L-Glutamylamino)ethyl]phenoxymethyl}furan-2-yl)methanamine; 5-Amino-5-(4-hydroxybenzyl)-6-(D-ribitylimino)-5,6-dihydrouracil; Dehydro coenzyme F420-0; Enolpyruvoyl-2-diphospho-5'-guanosine

Modules complete in this genome:
Serine biosynthesis, glycerate-3P => serine (M00020)

Related pathways:
Glycolysis / Gluconeogenesis; Pentose phosphate pathway; Glycine, serine and threonine metabolism; Lysine biosynthesis; Glyoxylate and dicarboxylate metabolism; Other carbon fixation pathways; Riboflavin metabolism; Folate biosynthesis; Nitrogen metabolism; Sulfur metabolism
